Glycolysis / Gluconeogenesis in Aquabacterium parvum B6
Subsystem of EMBL GEMs Aquabacterium parvum B6, a genome-scale metabolic model of Aquabacterium parvum B6. It holds 15 reactions and 20 genes.
The model file names no subsystems; reactions are grouped by the subsystem or pathway that their identifiers have in BiGG, VMH, KEGG or MetaCyc, so a group may be only a fragment of its pathway.

1. Alcohol dehydrogenase (ethanol, NADP), EC 1.1.1.1, 1.1.1.184, 1.1.1.2
   Ethanol + NADP+ <-> Acetaldehyde + H+ + NADPH  (cytosol)
   Genes: WP_058089093.1

2. Enolase, EC 4.2.1.11
   D-Glycerate 2-phosphate <-> H2O + Phosphoenolpyruvate  (cytosol)
   Genes: WP_058085937.1

3. Pyruvate kinase, EC 2.7.1.40
   ADP + H+ + Phosphoenolpyruvate -> ATP + Pyruvate  (cytosol)
   Genes: WP_058086215.1 or WP_058086997.1

4. Pyruvate dehydrogenase, EC 2.3.1.12
   CoA + NAD+ + Pyruvate -> Acetyl-CoA + CO2 + NADH  (cytosol)
   Genes: (WP_058085772.1 and WP_058085773.1 and WP_058085774.1) or (WP_058085773.1 and WP_058085774.1 and WP_058085789.1) or (WP_058085773.1 and WP_058085774.1 and WP_058089087.1)

5. Phosphoenolpyruvate synthase, EC 2.7.9.2
   ATP + H2O + Pyruvate -> AMP + 2 H+ + Phosphoenolpyruvate + Phosphate  (cytosol)
   Genes: WP_058086157.1

6. Fructose-bisphosphate aldolase, EC 4.1.2.13
   D-Fructose 1,6-bisphosphate <-> Dihydroxyacetone phosphate + Glyceraldehyde 3-phosphate  (cytosol)
   Genes: WP_058086924.1

7. Triose-phosphate isomerase, EC 5.3.1.1
   Dihydroxyacetone phosphate <-> Glyceraldehyde 3-phosphate  (cytosol)
   Genes: WP_058089263.1

8. Glyceraldehyde-3-phosphate dehydrogenase, EC 1.2.1.59
   Glyceraldehyde 3-phosphate + NAD+ + Phosphate <-> 3-Phospho-D-glyceroyl phosphate + H+ + NADH  (cytosol)
   Genes: WP_058088343.1

9. Phosphoglycerate kinase, EC 2.7.2.3
   3-Phospho-D-glycerate + ATP <-> 3-Phospho-D-glyceroyl phosphate + ADP  (cytosol)
   Genes: WP_058086920.1

10. Fructose-bisphosphatase, EC 3.1.3.11
   D-Fructose 1,6-bisphosphate + H2O -> D-Fructose 6-phosphate + Phosphate  (cytosol)
   Genes: WP_058087838.1

11. Glucose-6-phosphate isomerase, EC 5.3.1.9
   D-Glucose 6-phosphate <-> D-Fructose 6-phosphate  (cytosol)
   Genes: WP_058088617.1

12. Glycine-cleavage complex, EC 1.8.1.4
   NAD+ + Dihydrolipolprotein -> H+ + NADH + Lipoylprotein  (cytosol)

13. Hexokinase (D-glucose:ATP), EC 2.7.1.2
   ATP + D-Glucose -> ADP + D-Glucose 6-phosphate + H+  (cytosol)

14. PEPCK re, EC 4.1.1.32
   GTP + Oxaloacetate -> CO2 + GDP + Phosphoenolpyruvate  (cytosol)
   Genes: WP_058087703.1

15. Phosphoglycerate mutase, EC 5.4.2.12
   D-Glycerate 2-phosphate <-> 3-Phospho-D-glycerate  (cytosol)
   Genes: WP_058086099.1 or WP_058086666.1 or WP_058088033.1

Genes: WP_058089093.1, WP_058085937.1, WP_058086924.1, WP_058087838.1, WP_058088343.1, WP_058085772.1, WP_058085773.1, WP_058085774.1, WP_058085789.1, WP_058089087.1, WP_058087703.1, WP_058088617.1, WP_058086920.1, WP_058086099.1, WP_058086666.1, WP_058088033.1, WP_058086157.1, WP_058086215.1, WP_058086997.1, WP_058089263.1